Organism: Mus musculus
Source: Rat Genome Database disease ontology annotations
Evidence codes: ISO sequence orthology

Genes annotated directly (1):
- Nup88 (nucleoporin 88): ISO from OMIM; ISO from ClinVar PMID:25741868

Disease: fetal akinesia deformation sequence syndrome 4
A fetal akinesia deformation sequence that has material basis in homozygous or compound heterozygous mutation in the NUP88 gene on chromosome 17p13.2.
Identifier: DOID:0111379
Synonyms: FADS4; fetal akinesia deformation sequence 4; NUP88-RELATED CONDITION
Parent terms: is a autosomal recessive disease; is a fetal akinesia deformation sequence syndrome
